Organism: Mus musculus (translated from human by orthology)

Regulation collected from pathway and interaction resources:
Fgfr3 acts on [this gene product] [CellCall, DIP, HPRD, PhosphoPoint, Wang; PMID 9045692, 8663044]
Fgfr1 (Fibroblast growth factor receptor 1) acts on [this gene product] [CellCall, DIP, HPRD, PhosphoPoint, Wang; PMID 8386828]
Fgfr2 acts on [this gene product] [CellCall, HPRD, PhosphoPoint, Wang; PMID 11876253]
Fgfr4 acts on [this gene product] [CellCall, HPRD, PhosphoPoint, Wang; PMID 8663044]
Signalling regulators without a cited paper, each inhibits [this gene product]: Mapk1 [PhosphoPoint, Wang]; Mapk3, Src [Wang]
Gli1 (Transcription activator GLI1) induces transcription of [this gene product] [TFactS; PMID 19095649]

Target: Fgf5
Identifier: P15656
Protein name: Fibroblast growth factor 5